Acarbose and validamycin biosynthesis - Xanthobacter versatilis
KEGG pathway xau00525
Organism: Xanthobacter versatilis (Prokaryotes > Bacteria > Alphaproteobacteria > Xanthobacter)
Derived from the reference map by orthology, which does not show that the pathway is active here.
Class: Metabolism > Biosynthesis of other secondary metabolites

[Reactions]
* D-Glucose 1-phosphate => dTDP-glucose. dTTP + D-Glucose 1-phosphate <=> Diphosphate + dTDP-glucose (R02328, EC 2.7.7.24). Catalysed by glucose-1-phosphate thymidylyltransferase: Xaut_3556.
* dTDP-glucose => dTDP-4-oxo-6-deoxy-D-glucose. dTDP-glucose <=> dTDP-4-oxo-6-deoxy-D-glucose + H2O (R06513, EC 4.2.1.46). Catalysed by dTDP-glucose 4,6-dehydratase: Xaut_3554.
